# External stimuli response > pathogen > defense mechanisms > defensin activities > defensin (PDF1)

Organism: Brassica napus
Source: MapMan bin assignment (PLAZA 5.0)

Genes assigned to this bin (19):
- A02p20250
- A02p20260
- A02p20270
- A05p26930
- A07p28700
- A07p41360
- A07p41370
- A07p41390
- A08p29750
- C01p00390
- C02p33630
- C02p33640
- C02p33650
- C06p32330
- C06p32340
- C06p32380
- C06p46130
- C06p49790
- C08p19530

Identifier: 26.9.3.2.1
Parent bin: External stimuli response > pathogen > defense mechanisms > defensin activities
